N-acetylneuraminate degradation in Weissella oryzae SG25

Class: Amino-sugar metabolism. Proteins placed by automatic annotation (unreviewed entries).

Sub-pathway: D-fructose 6-phosphate from N-acetylneuraminate
Step 5 of 5: glucosamine-6-phosphate deaminase (EC 3.5.99.6). Genes: nagB (WOSG25_031400, A0A069CTG6)
  alpha-D-glucosamine 6-phosphate + H2O = beta-D-fructose 6-phosphate + NH4(+) [RHEA:12172]
